# Citrate cycle (TCA cycle) - Schaalia odontolytica
KEGG pathway soo00020
Organism: Schaalia odontolytica (Prokaryotes > Bacteria > Actinomycetota > Schaalia)
Projected from a reference pathway through KEGG orthologs, so not all of it need apply to this organism.
Class: Metabolism > Carbohydrate metabolism

Citrate cycle, second carbon oxidation, 2-oxoglutarate => oxaloacetate (module M00011, complete in this genome):
(1) 2-Oxoglutarate + Enzyme N6-(lipoyl)lysine => [Dihydrolipoyllysine-residue succinyltransferase] S-succinyldihydrolipoyllysine. 2-Oxoglutarate + Thiamin diphosphate <=> 3-Carboxy-1-hydroxypropyl-ThPP + CO2 (R00621, EC 1.2.4.2). Catalysed by multifunctional 2-oxoglutarate metabolism enzyme: FBF35_03310. Then: 3-Carboxy-1-hydroxypropyl-ThPP + Enzyme N6-(lipoyl)lysine <=> [Dihydrolipoyllysine-residue succinyltransferase] S-succinyldihydrolipoyllysine + Thiamin diphosphate (R03316, EC 1.2.4.2). Catalysed by multifunctional 2-oxoglutarate metabolism enzyme: FBF35_03310. Alternatively: 2-Oxoglutarate + Enzyme N6-(lipoyl)lysine <=> [Dihydrolipoyllysine-residue succinyltransferase] S-succinyldihydrolipoyllysine + CO2 (R01700, EC 1.2.4.2). Catalysed by multifunctional 2-oxoglutarate metabolism enzyme: FBF35_03310.
(2) [Dihydrolipoyllysine-residue succinyltransferase] S-succinyldihydrolipoyllysine <=> Succinyl-CoA + Enzyme N6-(dihydrolipoyl)lysine. Succinyl-CoA + Enzyme N6-(dihydrolipoyl)lysine <=> CoA + [Dihydrolipoyllysine-residue succinyltransferase] S-succinyldihydrolipoyllysine (R02570, EC 2.3.1.61). Catalysed by multifunctional 2-oxoglutarate metabolism enzyme: FBF35_03310.
(3) Enzyme N6-(dihydrolipoyl)lysine <=> Enzyme N6-(lipoyl)lysine. Enzyme N6-(dihydrolipoyl)lysine + NAD+ <=> Enzyme N6-(lipoyl)lysine + NADH + H+ (R07618, EC 1.8.1.4). Catalysed by dihydrolipoyl dehydrogenase: lpdA (FBF35_02260), lpdA (FBF35_05065).
(4) Succinyl-CoA <=> Succinate. ATP + Succinate + CoA <=> ADP + Orthophosphate + Succinyl-CoA (R00405, EC 6.2.1.5). Catalysed by succinyl-CoA synthetase alpha subunit: sucD (FBF35_02420); succinyl-CoA synthetase beta subunit: sucC (FBF35_02415).
(5) Succinate <=> Fumarate. Quinone + Succinate <=> Hydroquinone + Fumarate (R02164, EC 1.3.5.1). Catalysed by succinate dehydrogenase flavoprotein subunit: FBF35_08490; succinate dehydrogenase iron-sulfur subunit: FBF35_08485; succinate dehydrogenase cytochrome b subunit: FBF35_08495.
(6) Fumarate <=> (S)-Malate. (S)-Malate <=> Fumarate + H2O (R01082, EC 4.2.1.2). Catalysed by fumarate hydratase, class II: fumC (FBF35_06960).
(7) (S)-Malate <=> Oxaloacetate. (S)-Malate + NAD+ <=> Oxaloacetate + NADH + H+ (R00342, EC 1.1.1.37). Catalysed by malate dehydrogenase: FBF35_08265.

Pyruvate oxidation, pyruvate => acetyl-CoA (module M00307, complete in this genome):
(1) Pyruvate + Thiamin diphosphate => 2-(alpha-Hydroxyethyl)thiamine diphosphate. Pyruvate + Thiamin diphosphate <=> 2-(alpha-Hydroxyethyl)thiamine diphosphate + CO2 (R00014, EC 1.2.4.1). Catalysed by pyruvate dehydrogenase E1 component: aceE (FBF35_04795).
(2) 2-(alpha-Hydroxyethyl)thiamine diphosphate + Enzyme N6-(lipoyl)lysine <=> [Dihydrolipoyllysine-residue acetyltransferase] S-acetyldihydrolipoyllysine + Thiamin diphosphate (R03270, EC 1.2.4.1). Catalysed by pyruvate dehydrogenase E1 component: aceE.
(3) [Dihydrolipoyllysine-residue acetyltransferase] S-acetyldihydrolipoyllysine <=> Acetyl-CoA + Enzyme N6-(dihydrolipoyl)lysine. Acetyl-CoA + Enzyme N6-(dihydrolipoyl)lysine <=> CoA + [Dihydrolipoyllysine-residue acetyltransferase] S-acetyldihydrolipoyllysine (R02569, EC 2.3.1.12). Catalysed by pyruvate dehydrogenase E2 component (dihydrolipoyllysine-residue acetyltransferase): sucB (FBF35_05060), FBF35_02255.
  Alternative to steps 1-3: Pyruvate => Acetyl-CoA. Pyruvate + CoA + NAD+ <=> Acetyl-CoA + CO2 + NADH + H+ (R00209, EC 1.2.1.104). Catalysed by pyruvate dehydrogenase E1 component: aceE; dihydrolipoyl dehydrogenase: lpdA; pyruvate dehydrogenase E2 component (dihydrolipoyllysine-residue acetyltransferase): sucB, FBF35_02255.
(4) Enzyme N6-(dihydrolipoyl)lysine <=> Enzyme N6-(lipoyl)lysine. Reaction R07618 (lpdA), as in step 3 of module M00011.

Further reactions:
  Oxaloacetate => Phosphoenolpyruvate. GTP + Oxaloacetate <=> GDP + Phosphoenolpyruvate + CO2 (R00431, EC 4.1.1.32). Catalysed by phosphoenolpyruvate carboxykinase (GTP): FBF35_09435.
  Oxaloacetate => Phosphoenolpyruvate. ITP + Oxaloacetate <=> IDP + Phosphoenolpyruvate + CO2 (R00726, EC 4.1.1.32). Catalysed by phosphoenolpyruvate carboxykinase (GTP): FBF35_09435.

Modules complete in this genome:
  Citrate cycle, second carbon oxidation, 2-oxoglutarate => oxaloacetate (M00011)
  Pyruvate oxidation, pyruvate => acetyl-CoA (M00307)
